Organism: Salinicola corii. Proteins placed by automatic annotation (unreviewed entries).

Sub-pathway: AMP from IMP
Step 1 of 2: adenylosuccinate synthase (EC 6.3.4.4). Genes: purA (F0A16_20085, A0A640W9F6)
  IMP + L-aspartate + GTP = N(6)-(1,2-dicarboxyethyl)-AMP + GDP + phosphate + 2 H(+) [RHEA:15753]
Step 2 of 2: adenylosuccinate lyase (EC 4.3.2.2). Genes: purB (F0A16_17570, A0A640WAU1)
  N(6)-(1,2-dicarboxyethyl)-AMP = fumarate + AMP [RHEA:16853]
  (2S)-2-[5-amino-1-(5-phospho-beta-D-ribosyl)imidazole-4-carboxamido]succinate = 5-amino-1-(5-phospho-beta-D-ribosyl)imidazole-4-carboxamide + fumarate [RHEA:23920]

Pathway: AMP biosynthesis via de novo pathway (purine metabolism) in Salinicola corii.
